Glycine cleavage in arsenite-oxidising bacterium NT-25

Genome GCA_902502875.2 (Alphaproteobacteria); 5 of 5 orthologous groups present.

- GcvP1, Glycine cleavage system protein P (pyridoxal-binding), N-terminal domain (COG0403; EC 1.4.4.2): RNT25_02298 (CAD6610468.1, 954 aa)
  N(6)-[(R)-lipoyl]-L-lysyl-[glycine-cleavage complex H protein] + glycine + H(+) = N(6)-[(R)-S(8)-aminomethyldihydrolipoyl]-L-lysyl-[glycine-cleavage complex H protein] + CO2
- GcvP2, Glycine cleavage system protein P (pyridoxal-binding), C-terminal domain (COG1003; EC 1.4.4.2): RNT25_02298 (CAD6610468.1, 954 aa)
  N(6)-[(R)-lipoyl]-L-lysyl-[glycine-cleavage complex H protein] + glycine + H(+) = N(6)-[(R)-S(8)-aminomethyldihydrolipoyl]-L-lysyl-[glycine-cleavage complex H protein] + CO2
- GcvT, Glycine cleavage system protein T (aminomethyltransferase) (COG0404; EC 2.1.2.10): RNT25_02296 (CAD6610443.1, 385 aa), RNT25_02355 (CAD6611107.1, 837 aa), RNT25_02363 (CAD6611192.1, 470 aa), RNT25_03099 (CAD6616353.1, 992 aa)
  N(6)-[(R)-S(8)-aminomethyldihydrolipoyl]-L-lysyl-[protein] + (6S)-5,6,7,8-tetrahydrofolate = N(6)-[(R)-dihydrolipoyl]-L-lysyl-[protein] + (6R)-5,10-methylene-5,6,7,8-tetrahydrofolate + NH4(+)
- GcvH, Glycine cleavage system protein H (lipoate-binding) (COG0509): RNT25_02297 (CAD6610457.1, 120 aa)
- Lpd, Dihydrolipoyl dehydrogenase (COG1249; EC 1.8.1.4): RNT25_00568 (CAD6598372.1, 445 aa), RNT25_01997 (CAD6607196.1, 481 aa), RNT25_02270 (CAD6610167.1, 462 aa), RNT25_02387 (CAD6611412.1, 489 aa), RNT25_02928 (CAD6615686.1, 464 aa), RNT25_03271 (CAD6617045.1, 457 aa), RNT25_03770 (CAD6619154.1, 468 aa), RNT25_04198 (CAD6628731.1, 480 aa), RNT25_04539 (CAD6631095.1, 451 aa), RNT25_04541 (CAD6631101.1, 476 aa)
  N(6)-[(R)-dihydrolipoyl]-L-lysyl-[protein] + NAD(+) = N(6)-[(R)-lipoyl]-L-lysyl-[protein] + NADH + H(+)
